GMP biosynthesis in Rhizopogon vinicolor AM-OR11-026

Class: Purine metabolism. Proteins placed by automatic annotation (unreviewed entries).

Sub-pathway: GMP from XMP (L-Gln route)
Step 1 of 1: GMP synthase (glutamine-hydrolyzing) (EC 6.3.5.2). Genes: K503DRAFT_793379 (A0A1B7MVA3)
  XMP + L-glutamine + ATP + H2O = GMP + L-glutamate + AMP + diphosphate + 2 H(+) [RHEA:11680]
